7,8-dihydroneopterin triphosphate biosynthesis in Marisediminitalea aggregata

Class: Cofactor biosynthesis. Proteins placed by automatic annotation (unreviewed entries).

Sub-pathway: 7,8-dihydroneopterin triphosphate from GTP
Step 1 of 1: GTP cyclohydrolase I (EC 3.5.4.16). Genes: folE (SAMN05216361_0191, A0A1M5DZE5)
  GTP + H2O = 7,8-dihydroneopterin 3'-triphosphate + formate + H(+) [RHEA:17473]
